Hydrolases: acting on acid anhydrides (EC 3.6) in the metabolic network rhea_THEKO of Thermococcus kodakarensis (strain ATCC BAA-918 / JCM 12380 / KOD1) (Pyrococcus kodakaraensis (strain KOD1))

- inorganic diphosphatase: diphosphate + H2O <=> H(+) + 2 phosphate [generic compartment 1]. Genes: TK_RS08490. EC 3.6.1.1
- XTP/dITP diphosphatase: diphosphate + dIMP + H(+) <=> dITP + H2O [generic compartment 1]. Genes: TK_RS10585. EC 3.6.1.66
- acylphosphatase: an acyl phosphate + H2O <=> a carboxylate + phosphate [generic compartment 1]. Genes: TK_RS10180. EC 3.6.1.7
- nucleoside-triphosphate phosphatase: a ribonucleoside 5'-triphosphate + H2O <=> a ribonucleoside 5'-diphosphate + phosphate [generic compartment 1]. Genes: TK_RS02745. EC 3.6.1.15
- inosine/xanthosine triphosphatase: XTP + H2O <=> H(+) + XDP + phosphate [generic compartment 1]. Genes: yjjX. EC 3.6.1.73
- GDP + H(+) + phosphate <=> GTP + H2O [generic compartment 1]. Genes: eif2g or TK_RS07400. EC 3.6.5.4, 3.6.5.3
- XTP/dITP diphosphatase: XTP + H2O <=> XMP + diphosphate + H(+) [generic compartment 1]. Genes: TK_RS10585. EC 3.6.1.66
- nucleotide diphosphatase: UTP + H2O <=> diphosphate + UMP + H(+) [generic compartment 1]. Genes: TK_RS04695. EC 3.6.1.9
- XTP/dITP diphosphatase: IMP + diphosphate + H(+) <=> ITP + H2O [generic compartment 1]. Genes: TK_RS10585. EC 3.6.1.66
- inosine/xanthosine triphosphatase: ITP + H2O <=> IDP + H(+) + phosphate [generic compartment 1]. Genes: yjjX. EC 3.6.1.73
- nucleotide diphosphatase: diphosphate + H(+) + dTMP <=> dTTP + H2O [generic compartment 1]. Genes: TK_RS04695. EC 3.6.1.9
